A KEGG organism pathway
Organism: Thiomicrorhabdus sediminis (Prokaryotes > Bacteria > other Gammaproteobacteria > Thiomicrorhabdus)
The steps and any description are KEGG's general ones. This genome's genes are matched to them by orthology.

[Reactions]
* D-Glucose 1-phosphate => dTDP-glucose. dTTP + D-Glucose 1-phosphate <=> Diphosphate + dTDP-glucose (R02328, EC 2.7.7.24). Catalysed by glucose-1-phosphate thymidylyltransferase: rfbA (FE785_02365).
* dTDP-glucose => dTDP-4-oxo-6-deoxy-D-glucose. dTDP-glucose <=> dTDP-4-oxo-6-deoxy-D-glucose + H2O (R06513, EC 4.2.1.46). Catalysed by dTDP-glucose 4,6-dehydratase: rfbB (FE785_02360).

Name of this pathway: Acarbose and validamycin biosynthesis - Thiomicrorhabdus sediminis
KEGG pathway thig00525
Class: Metabolism > Biosynthesis of other secondary metabolites
